MapMan bin: Protein modification > glycosylation > N-linked glycosylation > dolichol-phosphate-linked oligosaccharide precursor assembly > alpha-1,3-mannosyltransferase (ALG3)
Species: Beta vulgaris subsp. vulgaris
Database: MapMan bin assignment (MapMan store resource 534)
Identifier: 18.1.1.4.7
Parent bin: Protein modification > glycosylation > N-linked glycosylation > dolichol-phosphate-linked oligosaccharide precursor assembly

Genes assigned to this bin (1):
- bv2_027550_rfuu
